Trehalose biosynthesis in Rhodanobacter fulvus Jip2

Class: Glycan biosynthesis. Proteins placed by automatic annotation (unreviewed entries).

Member: alpha,alpha-trehalose-phosphate synthase (UDP-forming) (EC 2.4.1.15). Genes: UU9_02696 (I4VY24)
  D-glucose 6-phosphate + UDP-alpha-D-glucose = alpha,alpha-trehalose 6-phosphate + UDP + H(+) [RHEA:18889]
Member: trehalose-phosphatase (EC 3.1.3.12). Genes: UU9_02686 (I4VY22)
  alpha,alpha-trehalose 6-phosphate + H2O = alpha,alpha-trehalose + phosphate [RHEA:23420]
